Porphyrin metabolism - Variibacter gotjawalensis
KEGG pathway vgo00860
Organism: Variibacter gotjawalensis (Prokaryotes > Bacteria > Alphaproteobacteria > Variibacter)
The steps and any description are KEGG's general ones. This genome's genes are matched to them by orthology.
Class: Metabolism > Metabolism of cofactors and vitamins

[Heme biosynthesis, plants and bacteria, glutamate => heme (module M00121, partly present)]
1) L-Glutamate => L-Glutamyl-tRNA(Glu). tRNA(Glu) + L-Glutamate + ATP <=> L-Glutamyl-tRNA(Glu) + Diphosphate + AMP (R05578, EC 6.1.1.17). Catalysed by glutamyl-tRNA synthetase: gltX_2 (GJW-30_1_02823).
2) L-Glutamyl-tRNA(Glu) => (S)-4-Amino-5-oxopentanoate. Reaction R04109. No gene is listed for this step.
3) (S)-4-Amino-5-oxopentanoate => 5-Aminolevulinate. Reaction R02272. No gene is listed for this step.
4) 5-Aminolevulinate => Porphobilinogen. 2 5-Aminolevulinate <=> Porphobilinogen + 2 H2O (R00036, EC 4.2.1.24). Catalysed by porphobilinogen synthase: hemB (GJW-30_1_03130).
5) Porphobilinogen => Hydroxymethylbilane. 4 Porphobilinogen + H2O <=> Hydroxymethylbilane + 4 Ammonia (R00084, EC 2.5.1.61). Catalysed by hydroxymethylbilane synthase: hemC (GJW-30_1_00045).
6) Hydroxymethylbilane => Uroporphyrinogen III. Hydroxymethylbilane <=> Uroporphyrinogen III + H2O (R03165, EC 4.2.1.75). Catalysed by uroporphyrinogen-III synthase: GJW-30_1_00046.
7) Uroporphyrinogen III => Coproporphyrinogen III. Uroporphyrinogen III <=> Coproporphyrinogen III + 4 CO2 (R03197, EC 4.1.1.37). Catalysed by uroporphyrinogen decarboxylase: hemE (GJW-30_1_00751).
8) Coproporphyrinogen III => Protoporphyrinogen IX. Coproporphyrinogen III + Oxygen <=> Protoporphyrinogen IX + 2 CO2 + 2 H2O (R03220, EC 1.3.3.3). Catalysed by coproporphyrinogen III oxidase: hemF (GJW-30_1_01435).
9) Protoporphyrinogen IX => Protoporphyrin. Protoporphyrinogen IX + 3 Acceptor <=> Protoporphyrin + 3 Reduced acceptor (R12605, EC 1.3.99.-). Catalysed by protoporphyrinogen IX oxidase: GJW-30_1_00750.
10) Protoporphyrin => Heme. Protoporphyrin + Fe2+ <=> Heme + 2 H+ (R00310, EC 4.98.1.1). Catalysed by protoporphyrin/coproporphyrin ferrochelatase: hemH (GJW-30_1_02506).

[Siroheme biosynthesis, glutamyl-tRNA => siroheme (module M00846, partly present)]
1) L-Glutamyl-tRNA(Glu) => (S)-4-Amino-5-oxopentanoate. Reaction R04109. No gene is listed for this step.
2) (S)-4-Amino-5-oxopentanoate => 5-Aminolevulinate. Reaction R02272. No gene is listed for this step.
3) 5-Aminolevulinate => Porphobilinogen. Reaction R00036 (hemB), as in step 4 of module M00121.
4) Porphobilinogen => Hydroxymethylbilane. Reaction R00084 (hemC), as in step 5 of module M00121.
5) Hydroxymethylbilane => Uroporphyrinogen III. Reaction R03165 (GJW-30_1_00046), as in step 6 of module M00121.
6) Uroporphyrinogen III => Precorrin 2. 2 S-Adenosyl-L-methionine + Uroporphyrinogen III <=> 2 S-Adenosyl-L-homocysteine + Precorrin 2 (R03194, EC 2.1.1.107). Catalysed by uroporphyrin-III C-methyltransferase / precorrin-2 dehydrogenase / sirohydrochlorin ferrochelatase: cysG_1 (GJW-30_1_00017), cysG_2 (GJW-30_1_00822).
7) Precorrin 2 => Sirohydrochlorin. Precorrin 2 + NAD+ <=> Sirohydrochlorin + NADH + H+ (R03947, EC 1.3.1.76). Catalysed by uroporphyrin-III C-methyltransferase / precorrin-2 dehydrogenase / sirohydrochlorin ferrochelatase: cysG_1, cysG_2.
8) Sirohydrochlorin => Siroheme. Siroheme + 2 H+ <=> Fe2+ + Sirohydrochlorin (R02864, EC 4.99.1.4). Catalysed by uroporphyrin-III C-methyltransferase / precorrin-2 dehydrogenase / sirohydrochlorin ferrochelatase: cysG_1, cysG_2.

[Further reactions]
* Hydrogenobyrinate a,c diamide => Cob(II)yrinate a,c diamide. Hydrogenobyrinate a,c diamide + Cobalt ion + ATP + H2O <=> Cob(II)yrinate a,c diamide + Orthophosphate + ADP + H+ (R05227, EC 6.6.1.2). Catalysed by cobaltochelatase CobS: cobS (GJW-30_1_02365).
* Cob(II)yrinate a,c diamide => Adenosyl cobyrinate a,c diamide. 2 ATP + 2 Cob(II)yrinate a,c diamide + [Reduced NADPH---hemoprotein reductase] <=> 2 Triphosphate + 2 Adenosyl cobyrinate a,c diamide + [Oxidized NADPH---hemoprotein reductase] (R12184, EC 2.5.1.17). Catalysed by cob(I)alamin adenosyltransferase: GJW-30_1_00513.
* N1-(5-Phospho-alpha-D-ribosyl)-5,6-dimethylbenzimidazole => alpha-Ribazole. N1-(5-Phospho-alpha-D-ribosyl)-5,6-dimethylbenzimidazole + H2O <=> alpha-Ribazole + Orthophosphate (R04594, EC 3.1.3.73). Catalysed by alpha-ribazole phosphatase: pspB (GJW-30_1_02902).
* Coproporphyrin III => Fe-coproporphyrin III. Fe-coproporphyrin III + 2 H+ <=> Coproporphyrin III + Fe2+ (R11329, EC 4.99.1.9). Catalysed by protoporphyrin/coproporphyrin ferrochelatase: hemH.
* Glycine => 5-Aminolevulinate. Succinyl-CoA + Glycine <=> 5-Aminolevulinate + CoA + CO2 (R00830, EC 2.3.1.37). Catalysed by 5-aminolevulinate synthase: hemA (GJW-30_1_00395).
* Cob(I)yrinate a,c diamide => Adenosyl cobyrinate a,c diamide. Cob(I)yrinate a,c diamide + ATP <=> Adenosyl cobyrinate a,c diamide + Triphosphate (R05220, EC 2.5.1.17). Catalysed by cob(I)alamin adenosyltransferase: GJW-30_1_00513.
* Uroporphyrinogen I => Coproporphyrinogen I. Uroporphyrinogen I <=> Coproporphyrinogen I + 4 CO2 (R04972, EC 4.1.1.37). Catalysed by uroporphyrinogen decarboxylase: hemE.
* Fe2+ => Fe3+. Oxygen + 4 Fe2+ + 4 H+ <=> 4 Fe3+ + 2 H2O (R00078, EC 1.16.3.1). Catalysed by bacterioferritin: bfr (GJW-30_1_04208).
* Heme => Heme O. Heme + H2O + trans,trans-Farnesyl diphosphate <=> Heme O + Diphosphate (R07411, EC 2.5.1.141). Catalysed by heme o synthase: ctaB (GJW-30_1_01299).
* Heme O => Heme A. Heme O + H2O + 2 Acceptor <=> Heme A + 2 Reduced acceptor (R07412, EC 1.17.99.9). Catalysed by heme a synthase: ctaA (GJW-30_1_03069).
* Heme => Biliverdin-IX-delta + Fe2+. Heme + 3 Reduced acceptor + 3 Oxygen <=> Biliverdin-IX-delta + CO + Fe2+ + 3 Acceptor + 3 H2O (R11816, EC 1.14.99.58). Catalysed by heme oxygenase (biliverdin-IX-beta and delta-forming): GJW-30_1_01809.
* Heme => Biliverdin-IX-beta + Fe2+. Heme + 3 Reduced acceptor + 3 Oxygen <=> Biliverdin-IX-beta + CO + Fe2+ + 3 Acceptor + 3 H2O (R11817, EC 1.14.99.58). Catalysed by heme oxygenase (biliverdin-IX-beta and delta-forming): GJW-30_1_01809.
* Cob(I)alamin => Cobamide coenzyme. ATP + Cob(I)alamin <=> Triphosphate + Cobamide coenzyme (R01492, EC 2.5.1.17). Catalysed by cob(I)alamin adenosyltransferase: GJW-30_1_00513.
* Cobinamide => Adenosyl cobinamide. ATP + Cobinamide <=> Triphosphate + Adenosyl cobinamide (R07268, EC 2.5.1.17). Catalysed by cob(I)alamin adenosyltransferase: GJW-30_1_00513.
